A KEGG organism pathway
Organism: Vibrio atlanticus (Prokaryotes > Bacteria > other Gammaproteobacteria > Vibrio)
Genes are placed on KEGG's reference pathway by orthology. The organism may not use every step.

## Reaction sequence 1
1. D-Glucose 1-phosphate => dTDP-glucose. dTTP + D-Glucose 1-phosphate <=> Diphosphate + dTDP-glucose (R02328, EC 2.7.7.24). Catalysed by glucose-1-phosphate thymidylyltransferase: rffH (VS_0228).
2. dTDP-glucose => dTDP-4-oxo-6-deoxy-D-glucose. dTDP-glucose <=> dTDP-4-oxo-6-deoxy-D-glucose + H2O (R06513, EC 4.2.1.46). Catalysed by dTDP-glucose 4,6-dehydratase: rffG (VS_0227).
3. dTDP-4-oxo-6-deoxy-D-glucose <=> dTDP-4-dehydro-beta-L-rhamnose (R06514, EC 5.1.3.13). Catalysed by dTDP-4-dehydrorhamnose 3,5-epimerase: VS_0229.
4. dTDP-4-dehydro-beta-L-rhamnose => dTDP-L-rhamnose. dTDP-L-rhamnose + NADP+ <=> dTDP-4-dehydro-beta-L-rhamnose + NADPH + H+ (R02777, EC 1.1.1.133). Catalysed by dTDP-4-dehydrorhamnose reductase: VS_0230.

## Further reactions
- D-Glucose 1-phosphate <=> D-Glucose 6-phosphate (R08639, EC 5.4.2.2). Catalysed by phosphoglucomutase: VS_2252.
- 1D-myo-Inositol 3-phosphate => myo-Inositol. 1D-myo-Inositol 3-phosphate + H2O <=> myo-Inositol + Orthophosphate (R01187, EC 3.1.3.25). Catalysed by myo-inositol-1(or 4)-monophosphatase: VS_0604.

Name of this pathway: Streptomycin biosynthesis - Vibrio atlanticus
KEGG pathway vsp00521
Class: Metabolism > Biosynthesis of other secondary metabolites

Streptomycin is an aminocyclitol-aminoglycoside antibiotic produced by Streptomyces griseus. Streptomycin consists of aminocyclitol (streptidine), 6-deoxyhexose (streptose), and N-methyl-L-glucosamine moieties, which are formed by independent biosynthetic pathways. All of the moieties are derived from D-glucose. The streptidine moiety is synthesized via myo-inositol, which is then oxidized at C-1 and transaminated to give scyllo-inosamine. After phosphorylation, the compound is transamidinated by arginine. The same procedure is repeated at the C-3 position. The streptose moiety is made from D-glucose via a dTDP-glucose pathway. The exact biosynthetic route for the N-methyl-L-glucosamine moiety is unknown, though the biosynthetic gene cluster have been proposed.

## Modules complete in this genome
- dTDP-L-Rha biosynthesis, Glc-1P => dTDP-L-Rha (M00793)
